Organism: Methylosinus trichosporium OB3b. Proteins placed by automatic annotation (unreviewed entries).

Sub-pathway: acetoacetate and fumarate from L-phenylalanine
Step 1 of 6: phenylalanine 4-monooxygenase (EC 1.14.16.1). Genes: CQW49_09165 (A0A2D2CZH2)
  (6R)-L-erythro-5,6,7,8-tetrahydrobiopterin + L-phenylalanine + O2 = (4aS,6R)-4a-hydroxy-L-erythro-5,6,7,8-tetrahydrobiopterin + L-tyrosine [RHEA:20273]

Pathway: L-phenylalanine degradation (amino-acid degradation) in Methylosinus trichosporium OB3b.
